Organism: Citrullus lanatus subsp. vulgaris cv. Charleston Gray
Source: WatermelonCyc enzyme list, placed on PMN pathways by enzyme name (computationally predicted pathway/genome database)

Reaction steps:
1. H+ + L-serine + palmitoyl-CoA => CO2 + 3-dehydrosphinganine + coenzyme A (EC 2.3.1.50)
   enzyme: serine palmitoyltransferase, encoded by CLCG06G018230, CLCG08G016130
2. 3-dehydrosphinganine + NADPH + H+ => sphinganine + NADP+ (EC 1.1.1.102)
   enzyme: 3-dehydrosphinganine reductase, encoded by CLCG01G016690, CLCG05G005330
   enzyme: 3-ketodihydrosphingosine reductase, encoded by CLCG05G011190
3. sphinganine + an acyl-CoA => a dihydroceramide + coenzyme A + H+ (EC 2.3.1.24)
   no enzyme is linked to this step in the database
4. a dihydroceramide + a sterol 3-glucoside => a β-D-glucosyl-N-acylsphinganine + a sterol (EC 2.4.1)
   no enzyme is linked to this step in the database
5. UDP-α-D-glucose + a dihydroceramide => a β-D-glucosyl-N-acylsphinganine + UDP + H+ (EC 2.4.1.80)
   no enzyme is linked to this step in the database
   follows step 3
6. a β-D-glucosyl-N-acylsphinganine + dioxygen + 2 ferrocytochrome b5 + 2 H+ => a β-D-glucosyl-N-acylsphingosine + 2 ferricytochrome b5 + 2 H2O (EC 1.14.19.17)
   no enzyme is linked to this step in the database
   follows step 4
7. a dihydroceramide + dioxygen + 2 ferrocytochrome b5 + 2 H+ => a (C18)-phytoceramide + H2O + 2 ferricytochrome b5 (EC 1.14.18.5)
   enzyme: sphingolipid 4-monooxygenase, encoded by CLCG11G009940, CLCG05G024350
   follows step 3
8. a (C18)-phytoceramide + dioxygen + 2 ferrocytochrome b5 + 2 H+ => an (8E)-4-hydroxysphing-8-enine ceramide + 2 ferricytochrome b5 + 2 H2O (EC 1.14.19.29)
   no enzyme is linked to this step in the database
9. a dihydroceramide + ATP => a dihydroceramide 1-phosphate + ADP + H+ (EC 2.7.1.138)
   enzyme: Ceramide kinase, encoded by CLCG01G004560
   follows step 3
10. a dihydroceramide + dioxygen + 2 ferrocytochrome b5 + 2 H+ => a (2'R)-2'-hydroxydihydroceramide + 2 ferricytochrome b5 + H2O (EC 1.14.18.7)
   no enzyme is linked to this step in the database
   follows step 3
11. a 1-phosphatidyl-1D-myo-inositol + a dihydroceramide => an inositol phosphodihydroceramide + a 1,2-diacyl-sn-glycerol (EC 2.7.1)
   enzyme: inositolphosphorylceramide synthase, encoded by CLCG10G021650, CLCG04G007410
   follows step 3
12. sphinganine + ATP => H+ + sphinganine 1-phosphate + ADP (EC 2.7.1.91)
   enzyme: sphinganine kinase, encoded by CLCG11G012850, CLCG00G002960, CLCG01G022660
   follows step 2
13. sphinganine + dioxygen + 2 ferrocytochrome b5 + 2 H+ => phytosphingosine + H2O + 2 ferricytochrome b5 (EC 1.14.18.5)
   no enzyme is linked to this step in the database
   follows step 2

Genes (13): CLCG06G018230, CLCG08G016130, CLCG01G016690, CLCG05G005330, CLCG05G011190, CLCG11G009940, CLCG05G024350, CLCG01G004560, CLCG10G021650, CLCG04G007410, CLCG11G012850, CLCG00G002960, CLCG01G022660

This is the pathway sphingolipid biosynthesis (plants)

Identifier: PWY-5129
Synonyms: ceramide biosynthesis (plants)
Pathway class: Sphingolipid Biosynthesis
Evidence in the reference record: computational

Summary (from the reference record of this pathway):
General Background Sphingolipids are ubiquitous components of eukaryotic cells. They are composed of a long-chain base (amino alcohol), an amide linked fatty acyl chain, and a polar head. The predominant long-chain bases in plants are C18 amino alcohols, with sphinganine, 4-hydroxysphinganine, and 4-hydroxy-8-sphingenine being the prevalent long-chain bases. Whilst, the prevalent long-chain bases of many mammalian sphingolipids, sphingosine (4-sphingenine), is found only in trace amounts in plants. The predominant fatty acyl chains in plants are alpha-hydroxy fatty acids, with saturated C22 to C26 hydroxy fatty acyl chains, especially 2-hydroxylignoceric acid, are the most common ones. Ceramide (without a polar head group), glucosylceramide, and derivatives of inositolphosphorylceramide are the predominant plant sphingolipids. Sphingomyelin, which has phosphocholine as the polar head group and is the major phosphosphingolipid in animals, has not been detected in plants. On the other hand, yeast contains exclusively inositolphosphorylceramides. Species- and tissue-specific diversity of the long-chain base and fatty acyl chain exists in plant glucosylceramides. In general, seed glucosylceramides are enriched with dihydroxy long-chain bases and C16 to C20 saturated hydroxy fatty acids. In contrast, leaves are enriched with trihydroxy long-chain bases and very long-chain (C20 to C26) saturated and monoenoic hydroxy fatty acids. Monoenoic hydroxyl fatty acids are predominantly found in glucosylceramides from cold hardy crops and Arabidopsis. It is estimated that sphingolipids account for up to 10% of total lipids in plants. Glucosylceramide is the major sphingolipid. It is a significant lipid component of the plant cell plasma and tonoplast. While our knowledge of sphingolipid functions are mainly learned from studies in mammals and yeast, plant sphingolipids are thought to serve as membrane structural components and signal molecules. About This Pathway Two mechanisms were shown for ceramide formation via condensation of a fatty acyl group with the amino group of a long chain base. One utilizes acyl-CoAs and is catalyzed by sphinganine N-acyltransferase, the other uses free fatty acids by ceramide synthase. The sphinganine N-acyltransferase route is most likely the major route in plants. The relative activity of sphinganine N-acyltransferase using acyl-CoA of varying chain length from 16 to 24 carbons parallel the distribution of fatty acyl chains in glucosylceramides from different plant sources. It suggests that sphinganine N-acyltransferase plays a key role in determining the respective acyl chain composition of naturally occurring plant glucosylceramides. Although hydroxylation of the long chain base can occur with free sphinganine, hydroxylation and desaturation of long chain bases, as well as alpha-hydroxylation of fatty acyl chains, occur primarily after the formation of ceramides.
